Pentose and glucuronate interconversions - Alcaligenes faecalis ZD02
KEGG pathway afa00040
Organism: Alcaligenes faecalis ZD02 (Prokaryotes > Bacteria > Betaproteobacteria > Alcaligenes)
The steps and any description are KEGG's general ones. This genome's genes are matched to them by orthology.
Class: Metabolism > Carbohydrate metabolism

Reactions
D-Glucose 1-phosphate => UDP-glucose. UTP + D-Glucose 1-phosphate <=> Diphosphate + UDP-glucose (R00289, EC 2.7.7.9). Catalysed by UTP--glucose-1-phosphate uridylyltransferase: UZ73_09435.
2,5-Dioxopentanoate => 2-Oxoglutarate. 2,5-Dioxopentanoate + NAD+ + H2O <=> 2-Oxoglutarate + NADH + H+ (R11768, EC 1.2.1.-). Catalysed by alpha-ketoglutaric semialdehyde dehydrogenase: UZ73_11440.
D-Ribulose 5-phosphate <=> D-Xylulose 5-phosphate (R01529, EC 5.1.3.1). Catalysed by ribulose-phosphate 3-epimerase: UZ73_09250.
D-Ribulose 1-phosphate <=> Glycerone phosphate + Glycolaldehyde (R12696, EC 4.1.2.17). Catalysed by L-fuculose-phosphate aldolase: UZ73_12510, UZ73_18755.

Other genes on the map
UZ73_07975: class II aldolase [K29131; EC 1.13.12.25]
